9646 (GEMsforTrophicLevels): Transport reactions (part 17 of 20)
Organism: Ailuropoda melanoleuca
4129 reactions and 602 genes.

reaction | equation | compartment | EC | gene rule | PMID
CE5643te: Peroxynitrite Diffusion, Cytosol | peroxynitrite [cytosol] ⇌ peroxynitrite [extracellular] | several | - | - | 19267456
CE1401te: Transport of HomocysteineThiolactone | homocysteine-thiolactone [cytosol] ⇌ homocysteine-thiolactone [extracellular] | several | - | - | 22406444
GLUCYSte: Transport (ATP-Dependent) into Extracellular Space | ATP [cytosol] + gamma-glutamyl-cysteine [cytosol] + H2O [cytosol] → ADP [cytosol] + H+ [cytosol] + Pi [cytosol] + gamma-glutamyl-cysteine [extracellular] | several | - | - | 12897433
MELATNte: Melatonin Diffusion, Cytosol | melatonin [cytosol] → melatonin [extracellular] | several | - | - | 15649735
6HOXMELATNte: 6-Hydroxymelatonin Diffusion, Cytosol | 6-hydroxymelatonin [cytosol] → 6-hydroxymelatonin [extracellular] | several | - | - | -
C10164te: Assumed Passive Diffusion into Extracellular Space | picolinic acid [cytosol] ⇌ picolinic acid [extracellular] | several | - | - | -
C05767te: Assumed Passive Diffusion into Extracellular Space | uroporphyrin I [cytosol] ⇌ uroporphyrin I [extracellular] | several | - | - | -
PPBNGte: Assumed Passive Diffusion into Extracellular Space | porphobilinogen [cytosol] ⇌ porphobilinogen [extracellular] | several | - | - | -
12PPDRte: Assumed Passive Diffusion into Extracellular Space | propane-1,2-diol [cytosol] ⇌ propane-1,2-diol [extracellular] | several | - | - | -
AMETAMte: Assumed Passive Diffusion into Extracellular Space | S-adenosylmethioninamine [cytosol] ⇌ S-adenosylmethioninamine [extracellular] | several | - | - | 12031851
XYLULte: Assumed Passive Diffusion into Extracellular Space | L-xylulose [cytosol] ⇌ L-xylulose [extracellular] | several | - | - | -
XYLUDte: Assumed Passive Diffusion into Extracellular Space | D-xylulose [cytosol] ⇌ D-xylulose [extracellular] | several | - | - | -
GLCNte: Assumed Passive Diffusion into Extracellular Space | D-gluconic acid [cytosol] ⇌ D-gluconic acid [extracellular] | several | - | - | -
CE0737te: Assumed Passive Diffusion into Extracellular Space | malonic-dialdehyde [cytosol] ⇌ malonic-dialdehyde [extracellular] | several | - | - | 7132582
CH4Ste: Assumed Passive Diffusion into Extracellular Space | Methanethiol [cytosol] ⇌ Methanethiol [extracellular] | several | - | - | -
IM4ACte: Assumed Passive Diffusion into Extracellular Space | imidazole-4-acetate [extracellular] ⇌ imidazole-4-acetate [cytosol] | several | - | - | -
SPHGNte: Passive Diffusion into Extracellular Space | sphinganine [extracellular] ⇌ sphinganine [cytosol] | several | - | - | 16009329, 25133174
HMR_8737 | sphinganine [cytosol] ⇌ sphinganine [endoplasmic reticulum] | several | - | - | -
SPHGNtn: Sphinganine Intracellular Transport | sphinganine [cytosol] ⇌ sphinganine [nucleus] | several | - | - | -
SPHGNtg: Sphinganine Intracellular Transport | sphinganine [cytosol] ⇌ sphinganine [Golgi apparatus] | several | - | - | -
C13856te: Assumed Passive Diffusion into Extracellular Space | 2-arachidonoylglycerol [cytosol] ⇌ 2-arachidonoylglycerol [extracellular] | several | - | - | 16808043, 25817877
CE2049te: Transport (ATP-Dependent) into Extracellular Space | 12,13-hydroxyoctadec-9(z)-enoate [cytosol] + ATP [cytosol] + H2O [cytosol] → ADP [cytosol] + H+ [cytosol] + Pi [cytosol] + 12,13-hydroxyoctadec-9(z)-enoate [extracellular] | several | - | - | 9831619, 5555776, 23104810
CE2047te: Transport (ATP-Dependent) into Extracellular Space | 9,10-hydroxyoctadec-12(Z)-enoate [cytosol] + ATP [cytosol] + H2O [cytosol] → ADP [cytosol] + H+ [cytosol] + Pi [cytosol] + 9,10-hydroxyoctadec-12(Z)-enoate [extracellular] | several | - | - | 9831619, 5555776, 23104810
FDPte: Transport to Extracellular Space | fructose-1,6-bisphosphate [cytosol] ⇌ fructose-1,6-bisphosphate [extracellular] | several | - | - | -
COKEte: Transport of Cocaine | cocaine [extracellular] ⇌ cocaine [cytosol] | several | - | - | -
COKEtr: Transport of Cocaine, Endoplasmic Reticulum | cocaine [cytosol] ⇌ cocaine [endoplasmic reticulum] | several | - | - | -
5A2OPNTNtx: Transport of 5-Amino-2-Oxopentanoic Acid, Peroxisome | 5-amino-2-oxopentanoic acid [peroxisome] ⇌ 5-amino-2-oxopentanoic acid [cytosol] | several | - | - | -
5A2OPNTNte: Transport of 5-Amino-2-Oxopentanoic Acid, Extracellular | 5-amino-2-oxopentanoic acid [cytosol] ⇌ 5-amino-2-oxopentanoic acid [extracellular] | several | - | - | -
LANOSTtr: Transport of Lanosterol, Endoplasmic Reticulum | lanosterol [endoplasmic reticulum] → lanosterol [cytosol] | several | - | - | -
LANOSTte: Transport of Lanosterol | lanosterol [cytosol] → lanosterol [extracellular] | several | - | - | 10998465
DOPA4SFt: Dopamine 4-0-Sulfate Transport (Diffusion) | Dopamine 4-O-Sulphate [cytosol] → Dopamine 4-O-Sulphate [extracellular] | several | - | - | 23826355
DOPA4GLCURt: Dopamine 4-O-Glucuronide Transport | ATP [cytosol] + H2O [cytosol] + Dopamine-4-O-Glucuronide [cytosol] → ADP [cytosol] + H+ [cytosol] + Pi [cytosol] + Dopamine-4-O-Glucuronide [extracellular] | several | 3.6.3.44 | ABCC1 | -
DOPA3GLCURt: Dopamine 3-O-Glucuronide Transport | ATP [cytosol] + H2O [cytosol] + Dopamine-3-O-Glucuronide [cytosol] → ADP [cytosol] + H+ [cytosol] + Pi [cytosol] + Dopamine-3-O-Glucuronide [extracellular] | several | 3.6.3.44 | ABCC1 | 8640791
CE5026t: Transport of 5-S-Glutathionyl-L-Dopa | 5-S-glutathionyl-L-dopa [cytosol] + ATP [cytosol] + H2O [cytosol] → ADP [cytosol] + H+ [cytosol] + Pi [cytosol] + 5-S-glutathionyl-L-dopa [extracellular] | several | 3.6.3.44 | ENSAMEG00000007499 or ABCC1 | 9164836
CE1261t: Transport of 5-S-Cysteinyldopa | 5-S-cysteinyldopa [cytosol] ⇌ 5-S-cysteinyldopa [extracellular] | several | - | - | -
4GLU56DIHDINDt: Transport of 4-S-Glutathionyl-5, 6-Dihydroxyindoline | ATP [cytosol] + H2O [cytosol] + 4-S-Glutathionyl-5,6-Dihydroxyindoline [cytosol] → ADP [cytosol] + H+ [cytosol] + Pi [cytosol] + 4-S-Glutathionyl-5,6-Dihydroxyindoline [extracellular] | several | - | - | -
5CYSDOPAt: Transport of 5-S-Cysteinyldopamine | 5-S-Cysteinyldopamine [cytosol] ⇌ 5-S-Cysteinyldopamine [extracellular] | several | - | - | -
CE5025t: Transport of 5-S-Glutathionyl-Dopamine | 5-S-glutathionyl-dopamine [cytosol] + ATP [cytosol] + H2O [cytosol] → ADP [cytosol] + H+ [cytosol] + Pi [cytosol] + 5-S-glutathionyl-dopamine [extracellular] | several | 3.6.3.44 | ENSAMEG00000007499 or ABCC1 | -
CE2172t: Transport of 6, 7-Dihydroxy-1, 2, 3, 4-Tetrahydroisoquinoline | 6,7-dihydroxy-1,2,3,4-tetrahydroisoquinoline [cytosol] ⇌ 6,7-dihydroxy-1,2,3,4-tetrahydroisoquinoline [extracellular] | several | - | - | 8420138
CE5629t: Transport of 6, 7-Dihydroxy-1, 2, 3, 4-Tetrahydroisoquinoline | 1,2-dehydrosalsolinol [cytosol] ⇌ 1,2-dehydrosalsolinol [extracellular] | several | - | - | 8420138
GA1tl: Ganglioside Ga1 (Asialo Gm1) Endocytosis | GA1 [extracellular] → GA1 [lysosome] | several | - | - | -
GM1Atl: Ganglioside Gm1A Endocytosis | GM1alpha [extracellular] → GM1alpha [lysosome] | several | - | - | -
GM2Atl: Ganglioside Gm2A Endocytosis | GM2alpha [extracellular] → GM2alpha [lysosome] | several | - | - | -
GALGLUSIDEtg2: Lactosylceramide Endocytosis | Galactosyl Glucosyl Ceramide [extracellular] → Galactosyl Glucosyl Ceramide [Golgi apparatus] | several | - | - | -
GALGLUSIDEtl2: Lactosylceramide Endocytosis | Galactosyl Glucosyl Ceramide [extracellular] → Galactosyl Glucosyl Ceramide [lysosome] | several | - | - | -
GD3tg: Ganglioside Gd3 Endocytosis | GD3 [extracellular] → GD3 [Golgi apparatus] | several | - | - | -
GD3tl: Ganglioside Gd3 Endocytosis | GD3 [extracellular] → GD3 [lysosome] | several | - | - | -
GD3tlc: Transport of Gd3, Lysosomal | GD3 [lysosome] → GD3 [cytosol] | several | - | - | -
GD3tm: Transport of Gd3, Mitochondrial | GD3 [cytosol] → GD3 [mitochondria] | several | - | - | -
GM1tg: Ganglioside Gm1 Endocytosis | Ganglioside Gm1 [extracellular] → Ganglioside Gm1 [Golgi apparatus] | several | - | - | -
GM1tl: Ganglioside Gm1 Endocytosis | Ganglioside Gm1 [extracellular] → Ganglioside Gm1 [lysosome] | several | - | - | -
GM2tg: Ganglioside Gm2 Endocytosis | GM2 [extracellular] → GM2 [Golgi apparatus] | several | - | - | -
GM2tl: Ganglioside Gm2 Endocytosis | GM2 [extracellular] → GM2 [lysosome] | several | - | - | -
NH4tr: Ammonia Er Transport, Diffusion | NH4+ [cytosol] ⇌ NH4+ [endoplasmic reticulum] | several | - | - | -
WHTSTSTERONEtr: Omega Hydroxy Testosterone Transport | 19-hydroxytestosterone [cytosol] ⇌ 19-hydroxytestosterone [endoplasmic reticulum] | several | - | - | -
UDPGALt2n: UDPgalactose Transport (Nuclear) | UDP-galactose [cytosol] → UDP-galactose [nucleus] | several | - | - | -
UDPGALt2r: UDPgalactose Transport, Endoplasmatic Reticulum | UDP-galactose [cytosol] → UDP-galactose [endoplasmic reticulum] | several | - | - | -
TETTET6COAtm: Fatty Acid Intracellular Transport, Mitochondrial | (9Z,12Z,15Z,18Z)-tetracosatetraenoyl-CoA [cytosol] ⇌ (9Z,12Z,15Z,18Z)-tetracosatetraenoyl-CoA [mitochondria] | several | - | - | -
TETPENT6COAtm: Fatty Acid Intracellular Transport, Mitochondrial | (6Z,9Z,12Z,15Z,18Z)-tetracosapentaenoyl-CoA [cytosol] ⇌ (6Z,9Z,12Z,15Z,18Z)-tetracosapentaenoyl-CoA [mitochondria] | several | - | - | -
TETPENT3COAtm: Fatty Acid Intracellular Transport, Mitochondrial | (9Z,12Z,15Z,18Z,21Z)-tetracosapentaenoyl-CoA [cytosol] ⇌ (9Z,12Z,15Z,18Z,21Z)-tetracosapentaenoyl-CoA [mitochondria] | several | - | - | -
PHCRMtg: Phytoceramide Transport, Golgi Apparatus | Phytoceramide [cytosol] → Phytoceramide [Golgi apparatus] | several | - | - | -
PHCRMter: Phytoceramide Transport, Endoplasmatic Reticulum | Phytoceramide [cytosol] → Phytoceramide [endoplasmic reticulum] | several | - | - | -
SPHINGStn: Sphingosine Intracellular Transport | sphingosine [cytosol] ⇌ sphingosine [nucleus] | several | - | - | -
SPHINGStg: Sphingosine Intracellular Transport | sphingosine [cytosol] ⇌ sphingosine [Golgi apparatus] | several | - | - | -
DHCRMtg: Dihydroceramide Transport, Golgi Apparatus | dihydroceramide pool [cytosol] → dihydroceramide pool [Golgi apparatus] | several | - | - | -
DHCRMter: Dihydroceramide Transport, Endoplasmatic Reticulum | dihydroceramide pool [cytosol] → dihydroceramide pool [endoplasmic reticulum] | several | - | - | -
PHSPHINGStg: Phytosphingosine Transport, from Golgi to Cytosol (Flippase?) | phytosphingosine [Golgi apparatus] → phytosphingosine [cytosol] | several | - | - | -
PHSPHINGStr: Phytosphingosine Transport, from Er to Cytosol (Flippase?) | phytosphingosine [endoplasmic reticulum] → phytosphingosine [cytosol] | several | - | - | -
34DHPEt: Transport of 3, 4-Dihydroxyphenylethanol via Passive Diffusion | 3,4-Dihydroxyphenylethanol [extracellular] ⇌ 3,4-Dihydroxyphenylethanol [cytosol] | several | - | - | -
GALSIDEter: Galactocerebroside Intracellular Transport | D-galactosyl-N-acylsphingosine [cytosol] ⇌ D-galactosyl-N-acylsphingosine [endoplasmic reticulum] | several | - | - | -
GALSIDEtn: Galactocerebroside Intracellular Transport | D-galactosyl-N-acylsphingosine [cytosol] ⇌ D-galactosyl-N-acylsphingosine [nucleus] | several | - | - | -
CERT1tn: Ceramide Transport Protei | ceramide pool [cytosol] ⇌ ceramide pool [nucleus] | several | - | - | -
GD1Atg: Transport of Gd1A | GD1a [Golgi apparatus] → GD1a [cytosol] | several | - | - | -
GD1Atn: Transport of Gd1A | GD1a [cytosol] → GD1a [nucleus] | several | - | - | -
ATPtg: ADP/ATP Transporter, Golgi | ADP [Golgi apparatus] + ATP [cytosol] → ADP [cytosol] + ATP [Golgi apparatus] | several | - | - | -
GD1Btl: Transport of Gd1B | GD1b [cytosol] ⇌ GD1b [lysosome] | several | - | - | -
PAPtl: Adenosine 3', 5'-Bisphosphate Lysosome Transport | PAP [lysosome] → PAP [cytosol] | several | - | - | -
CA24Gte: Glucuronidated bile acid excretion (CA-24G) | ATP [cytosol] + H2O [cytosol] + Cholic acid-24glucuronide, CA-24G [cytosol] → ADP [cytosol] + H+ [cytosol] + Pi [cytosol] + Cholic acid-24glucuronide, CA-24G [extracellular] | several | - | ABCG2 or ABCC2 or ABCC3 | 10529008, 25210150
CA24Gtr: Glucuronidated Compound Transport (CA-24G) | Cholic acid-24glucuronide, CA-24G [cytosol] ⇌ Cholic acid-24glucuronide, CA-24G [endoplasmic reticulum] | several | - | - | -
CDCA24Gte: Glucuronidated bile acid excretion (CDCA-24G) | ATP [cytosol] + H2O [cytosol] + Chenodeoxycholic acid-24glucuronide, CDCA-24G [cytosol] → ADP [cytosol] + H+ [cytosol] + Pi [cytosol] + Chenodeoxycholic acid-24glucuronide, CDCA-24G [extracellular] | several | - | ABCG2 or ABCC2 or ABCC3 or ABCB11 | 10529008, 25210150
CDCA24Gtr: Glucuronidated Compound Transport (CDCA-24G) | Chenodeoxycholic acid-24glucuronide, CDCA-24G [cytosol] ⇌ Chenodeoxycholic acid-24glucuronide, CDCA-24G [endoplasmic reticulum] | several | - | - | -
CDCA3Gte: Glucuronidated bile acid excretion (CDCA-3G) | ATP [cytosol] + H2O [cytosol] + Chenodeoxycholic acid-3glucuronide, CDCA-3G [cytosol] → ADP [cytosol] + H+ [cytosol] + Pi [cytosol] + Chenodeoxycholic acid-3glucuronide, CDCA-3G [extracellular] | several | - | ABCG2 or ABCC2 or ABCC3 or ABCB11 | 10529008, 25210150
CDCA3Gtr: Glucuronidated Compound Transport (CDCA-3G) | Chenodeoxycholic acid-3glucuronide, CDCA-3G [cytosol] ⇌ Chenodeoxycholic acid-3glucuronide, CDCA-3G [endoplasmic reticulum] | several | - | - | -
DCA24Gte: Glucuronidated bile acid excretion (DCA-24g) | ATP [cytosol] + H2O [cytosol] + Deoxycholic acid-24glucuronide, CDA-24G [cytosol] → ADP [cytosol] + H+ [cytosol] + Pi [cytosol] + Deoxycholic acid-24glucuronide, CDA-24G [extracellular] | several | - | ABCG2 or ABCC2 or ABCC3 or ABCB11 | 10529008, 25210150
DCA24Gtr: Glucuronidated Compound Transport (DCA-24g) | Deoxycholic acid-24glucuronide, CDA-24G [cytosol] ⇌ Deoxycholic acid-24glucuronide, CDA-24G [endoplasmic reticulum] | several | - | - | -
DCA3Gte: Glucuronidated bile acid excretion (DCA-3G) | ATP [cytosol] + H2O [cytosol] + Deoxycholic acid-3glucuronide, CDA-3G [cytosol] → ADP [cytosol] + H+ [cytosol] + Pi [cytosol] + Deoxycholic acid-3glucuronide, CDA-3G [extracellular] | several | - | ABCG2 or ABCC2 or ABCC3 or ABCB11 | 10529008, 25210150
DCA3Gtr: Glucuronidated Compound Transport (DCA-3G) | Deoxycholic acid-3glucuronide, CDA-3G [cytosol] ⇌ Deoxycholic acid-3glucuronide, CDA-3G [endoplasmic reticulum] | several | - | - | -
HCA24Gte: Glucuronidated bile acid excretion (HCA-24G) | ATP [cytosol] + H2O [cytosol] + Hyocholic acid-24glucuronide, HCA-24G [cytosol] → ADP [cytosol] + H+ [cytosol] + Pi [cytosol] + Hyocholic acid-24glucuronide, HCA-24G [extracellular] | several | - | ABCG2 or ABCC2 or ABCC3 or ABCB11 | 10529008, 25210150
HCA24Gtr: Glucuronidated Compound Transport (HCA-24G) | Hyocholic acid-24glucuronide, HCA-24G [cytosol] ⇌ Hyocholic acid-24glucuronide, HCA-24G [endoplasmic reticulum] | several | - | - | -
HCA6Gte: Glucuronidated bile acid excretion (HCA-6G) | ATP [cytosol] + H2O [cytosol] + Hyocholic acid-6glucuronide, HCA-6G [cytosol] → ADP [cytosol] + H+ [cytosol] + Pi [cytosol] + Hyocholic acid-6glucuronide, HCA-6G [extracellular] | several | - | ABCG2 or ABCC2 or ABCC3 or ABCB11 | 10529008, 25210150
HCA6Gtr: Glucuronidated Compound Transport (HCA-6G) | Hyocholic acid-6glucuronide, HCA-6G [cytosol] ⇌ Hyocholic acid-6glucuronide, HCA-6G [endoplasmic reticulum] | several | - | - | -
HDCA24Gte: Glucuronidated bile acid excretion (HDCA-24G) | ATP [cytosol] + H2O [cytosol] + Hyodeoxycholic acid-24glucuronide, HDCA-24G [cytosol] → ADP [cytosol] + H+ [cytosol] + Pi [cytosol] + Hyodeoxycholic acid-24glucuronide, HDCA-24G [extracellular] | several | - | ABCG2 or ABCC2 or ABCC3 or ABCB11 | 10529008, 25210150
HDCA24Gtr: Glucuronidated Compound Transport (HDCA-24G) | Hyodeoxycholic acid-24glucuronide, HDCA-24G [cytosol] ⇌ Hyodeoxycholic acid-24glucuronide, HDCA-24G [endoplasmic reticulum] | several | - | - | -
HDCA6Gte: Glucuronidated bile acid excretion (HDCA-6G) | ATP [cytosol] + H2O [cytosol] + Hyodeoxycholic acid-6glucuronide, HDCA-6G [cytosol] → ADP [cytosol] + H+ [cytosol] + Pi [cytosol] + Hyodeoxycholic acid-6glucuronide, HDCA-6G [extracellular] | several | - | ABCG2 or ABCC2 or ABCC3 or ABCB11 | 10529008, 25210150
HDCA6Gtr: Glucuronidated Compound Transport (HDCA-6G) | Hyodeoxycholic acid-6glucuronide, HDCA-6G [cytosol] ⇌ Hyodeoxycholic acid-6glucuronide, HDCA-6G [endoplasmic reticulum] | several | - | - | -
LCA24Gte: Glucuronidated bile acid excretion (LCA-24G) | ATP [cytosol] + H2O [cytosol] + Lithocholic acid-24glucuronide, CDCA-24G [cytosol] → ADP [cytosol] + H+ [cytosol] + Pi [cytosol] + Lithocholic acid-24glucuronide, CDCA-24G [extracellular] | several | - | ABCG2 or ABCC2 or ABCC3 or ABCB11 | 10529008, 25210150
LCA24Gtr: Glucuronidated Compound Transport (LCA-24G) | Lithocholic acid-24glucuronide, CDCA-24G [cytosol] ⇌ Lithocholic acid-24glucuronide, CDCA-24G [endoplasmic reticulum] | several | - | - | -
LCA3Gte: Glucuronidated bile acid excretion (LCA-3G) | ATP [cytosol] + H2O [cytosol] + Lithocholic acid-3glucuronide, CDCA-3G [cytosol] → ADP [cytosol] + H+ [cytosol] + Pi [cytosol] + Lithocholic acid-3glucuronide, CDCA-3G [extracellular] | several | - | ABCG2 or ABCC2 or ABCC3 or ABCB11 | 10529008, 25210150
LCA3Gtr: Glucuronidated Compound Transport (LCA-3G) | Lithocholic acid-3glucuronide, CDCA-3G [cytosol] ⇌ Lithocholic acid-3glucuronide, CDCA-3G [endoplasmic reticulum] | several | - | - | -
M02155tr: Bile salt transport (hyodeoxycholic acid) | hyodeoxycholate [cytosol] ⇌ hyodeoxycholate [endoplasmic reticulum] | several | - | - | 15975683
1A25HVITD2tm | 1-alpha,25-dihydroxyvitamin D2 [mitochondria] ⇌ 1-alpha,25-dihydroxyvitamin D2 [cytosol] | several | - | - | -
1A25HVITD2t | 1-alpha,25-dihydroxyvitamin D2 [cytosol] ⇌ 1-alpha,25-dihydroxyvitamin D2 [extracellular] | several | - | - | -
GLACtm | D-glucurono-6,3-lactone [cytosol] ⇌ D-glucurono-6,3-lactone [mitochondria] | several | - | - | -
PIt2mi | H+ [inner mitochondria] + Pi [inner mitochondria] → H+ [mitochondria] + Pi [mitochondria] | several | - | SLC25A3 | -
Htmi | H+ [inner mitochondria] → H+ [mitochondria] | several | - | SLC25A27 or UCP1 or UCP3 or LOC100473348 or SLC25A14 | -
HMR_10023 | biomass [cytosol] → biomass [extracellular] | several | - | - | -
HMR_10040: acyl-CoA pool transport (Cytosol to Peroxisome) | acyl-CoA pool [cytosol] ⇌ acyl-CoA pool [peroxisome] | several | - | - | -
HMR_10042: TAG-chylomicron pool transport (Cytosol to Extracellular) | TAG-chylomicron pool [cytosol] → TAG-chylomicron pool [extracellular] | several | - | - | -
HMR_10043: TAG-chylomicron pool transport (Cytosol to Lysosome) | TAG-chylomicron pool [cytosol] ⇌ TAG-chylomicron pool [lysosome] | several | - | - | -
HMR_10044: 1,2-diacylglycerol-LD-PC pool transport(Cytosol to Golgi apparatus) | 1,2-diacylglycerol-LD-PC pool [cytosol] ⇌ 1,2-diacylglycerol-LD-PC pool [Golgi apparatus] | several | - | - | -
HMR_10045: 1,2-diacylglycerol-LD-PC pool transport(Cytosol to Nucleus) | 1,2-diacylglycerol-LD-PC pool [cytosol] ⇌ 1,2-diacylglycerol-LD-PC pool [nucleus] | several | - | - | -
HMR_10046: 1,2-diacylglycerol-LD-PC pool transport(Cytosol to | 1,2-diacylglycerol-LD-PC pool [cytosol] → 1,2-diacylglycerol-LD-PC pool [extracellular] | several | - | - | -
HMR_10048: 1,2-diacylglycerol-LD-PI pool transport(Cytosol to Extracellular) | 1,2-diacylglycerol-LD-PI pool [cytosol] ⇌ 1,2-diacylglycerol-LD-PI pool [nucleus] | several | - | - | -
HMR_10049: CDP-diacylglycerol-CL pool transport(Cytosol to Mitochondria) | CDP-diacylglycerol-CL pool [cytosol] ⇌ CDP-diacylglycerol-CL pool [mitochondria] | several | - | - | -
HMR_10050: fatty acid-chylomicron pool transport(Cytosol to Extracellular) | fatty acid-chylomicron pool [cytosol] → fatty acid-chylomicron pool [extracellular] | several | - | - | -
HMR_10051: fatty acid-VLDL pool transport(Cytosol to Extracellular) | fatty acid-VLDL pool [cytosol] → fatty acid-VLDL pool [extracellular] | several | - | - | -
HMR_10053: phosphatidate-LD-PI pool transport(Cytosol to Mitochondria) | phosphatidate-LD-PI pool [cytosol] ⇌ phosphatidate-LD-PI pool [mitochondria] | several | - | - | -
HMR_10054: phosphatidate-LD-PI pool transport(Cytosol to Endoplasmic reticulum) | phosphatidate-LD-PI pool [cytosol] ⇌ phosphatidate-LD-PI pool [endoplasmic reticulum] | several | - | - | -
HMR_10055: phosphatidate-LD-PI pool transport (Cytosol to Golgi apparatus) | phosphatidate-LD-PI pool [cytosol] ⇌ phosphatidate-LD-PI pool [Golgi apparatus] | several | - | - | -
HMR_10056: phosphatidate-LD-PS pool transport (Cytosol to Endoplasmic reticulum) | phosphatidate-LD-PS pool [cytosol] ⇌ phosphatidate-LD-PS pool [endoplasmic reticulum] | several | - | - | -
HMR_10057: phosphatidate-LD-PS pool transport (Cytosol to Golgi apparatus) | phosphatidate-LD-PS pool [cytosol] ⇌ phosphatidate-LD-PS pool [Golgi apparatus] | several | - | - | -
HMR_10058: protein transport (Cytosol to Endoplasmic reticulum) | [protein] [cytosol] ⇌ [protein] [endoplasmic reticulum] | several | - | - | -
HMR_10059: N-formyl-L-glutamate transport (Cytosol to Extracellular) | N-formyl-L-glutamate [cytosol] → N-formyl-L-glutamate [extracellular] | several | - | - | -
HMR_10073 | ATP [cytosol] + H2O [cytosol] + alpha-muricholic acid [cytosol] → ADP [cytosol] + H+ [cytosol] + Pi [cytosol] + alpha-muricholic acid [extracellular] | several | - | ABCC3 or ABCB11 | 2018466, 6861760
HMR_10075 | ATP [cytosol] + H2O [cytosol] + beta-muricholic acid [cytosol] → ADP [cytosol] + H+ [cytosol] + Pi [cytosol] + beta-muricholic acid [extracellular] | several | - | ABCC3 or ABCB11 | 2018466, 6861760
HMR_10079 | ATP [cytosol] + H2O [cytosol] + tauro-alpha-muricholic acid [cytosol] → ADP [cytosol] + H+ [cytosol] + Pi [cytosol] + tauro-alpha-muricholic acid [extracellular] | several | - | ABCC3 or ABCB11 | 17404808, 19498215
HMR_10100 | ATP [cytosol] + H2O [cytosol] + taurodehydrocholic acid [cytosol] → ADP [cytosol] + H+ [cytosol] + Pi [cytosol] + taurodehydrocholic acid [extracellular] | several | - | ABCC3 or ABCB11 | 17404808, 19498215
HMR_10101 | ATP [cytosol] + H2O [cytosol] + taurohyocholic acid [cytosol] → ADP [cytosol] + H+ [cytosol] + Pi [cytosol] + taurohyocholic acid [extracellular] | several | - | ABCC3 or ABCB11 | 17404808, 19498215
HMR_10102 | ATP [cytosol] + H2O [cytosol] + glycohyocholic acid [cytosol] → ADP [cytosol] + H+ [cytosol] + Pi [cytosol] + glycohyocholic acid [extracellular] | several | - | ABCC3 or ABCB11 | 17404808, 19498215
HMR_10104 | ATP [cytosol] + H2O [cytosol] + murideoxycholic acid [cytosol] → ADP [cytosol] + H+ [cytosol] + Pi [cytosol] + murideoxycholic acid [extracellular] | several | - | ABCC3 or ABCB11 | 17404808, 19498215
HMR_10109 | ATP [cytosol] + H2O [cytosol] + glycodehydrocholic acid [cytosol] → ADP [cytosol] + H+ [cytosol] + Pi [cytosol] + glycodehydrocholic acid [extracellular] | several | - | ABCC3 or ABCB11 | 17404808, 19498215
HMR_10115 | ATP [cytosol] + H2O [cytosol] + tauro-beta-muricholic acid [cytosol] → ADP [cytosol] + H+ [cytosol] + Pi [cytosol] + tauro-beta-muricholic acid [extracellular] | several | - | ABCC3 or ABCB11 | 17404808, 19498215
HMR_10117 | ATP [cytosol] + H2O [cytosol] + tauro-omega-muricholic acid [cytosol] → ADP [cytosol] + H+ [cytosol] + Pi [cytosol] + tauro-omega-muricholic acid [extracellular] | several | - | ABCC3 or ABCB11 | 17404808, 19498215
HMR_10126 | ATP [cytosol] + H2O [cytosol] + glycohyodeoxycholic acid [cytosol] → ADP [cytosol] + H+ [cytosol] + Pi [cytosol] + glycohyodeoxycholic acid [extracellular] | several | - | ABCC3 or ABCB11 | 17404808, 19498215
HMR_0025 | activation-ppara [nucleus] → activation-ppara [cytosol] | several | - | TNFRSF21 or RGL1 or PLIN2 or HMGCS1 or GLIPR1 or TXNRD1 or ME1 or SLC27A1 or TIAM2 or G0S2 or NPAS2 or TRIB3 or ENSAMEG00000030998 | 12505311, 14999402, 19710929, 17604218, 16476485, 18288277, 16503871, 10529898, 11330046
HMR_0026 | activation-ppara [cytosol] → activation-ppara [endoplasmic reticulum] | several | - | HMGCR or CYP7A1 or FDFT1 or LOC100473028 or FADS1 | 12505311, 14999402, 19710929, 17604218, 16476485, 18288277, 16503871, 10529898, 11330046
HMR_0027 | activation-ppara [cytosol] → activation-ppara [mitochondria] | several | - | ACADM or ACSL1 or CPT1A or ALAS1 or CPT2 or LOC100484975 | 12505311, 14999402, 19710929, 17604218, 16476485, 18288277, 16503871, 10529898, 11330046
HMR_0028 | activation-ppara [cytosol] → activation-ppara [peroxisome] | several | - | ACOX1 or PEX11A | 12505311, 14999402, 19710929, 17604218, 16476485, 18288277, 16503871, 10529898, 11330046
HMR_0029 | activation-ppara [cytosol] → activation-ppara [extracellular] | several | - | ENSAMEG00000001034 or ABCA1 or APOA1 or AGT or APOA2 or CD36 or APOA5 or CCN2 or ANGPTL4 | 12505311, 14999402, 19710929, 17604218, 16476485, 18288277, 16503871, 10529898, 11330046
HMR_0030 | activation-ppara [cytosol] → activation-ppara [nucleus] | several | - | FAS or LPL or MTTP or ENSAMEG00000001034 or GPD1 or PLIN2 or ACADM or CBX1 or SREBF1 or ABCA1 or DGAT1 or SCD or PNPLA2 or ACSL1 or CPT1A or APOA1 or CPT2 or ACOX1 or FABP1 or PDK4 or SLC27A1 or PLTP or CIDEA or PLIN1 or ACACA or SLC27A4 or APOA2 or CD36 or FADS1 or FADS2 or EHHADH or FASN or LOC100484975 or APOA5 or ANGPTL4 or ENSAMEG00000030998 or PEX11A | 12505311, 14999402, 19710929, 17604218, 16476485, 18288277, 16503871, 10529898, 11330046
HMR_9580 | Ca2+ [cytosol] + 4 Li+ [extracellular] → Ca2+ [extracellular] + 4 Li+ [cytosol] | several | - | ENSAMEG00000023546 | -
NCNt: Na+/Ca2+-NH4+ Antiport | Ca2+ [extracellular] + 4 Na+ [cytosol] + NH4+ [extracellular] ⇌ Ca2+ [cytosol] + 4 Na+ [extracellular] + NH4+ [cytosol] | several | - | SLC24A2 or SLC24A1 | 10484410, 10662833, 11294880, 12379639, 14770312, 9478004
HMR_7629 | ATP [cytosol] + 2 Ca2+ [cytosol] + H2O [cytosol] → ADP [cytosol] + 2 Ca2+ [extracellular] + H+ [cytosol] + Pi [cytosol] | several | 3.6.3.8 | ATP2B4 or ATP2C2 or ATP2B3 or ATP2A3 or ATP2A2 or ATP2C1 or ATP2A1 or ATP2B2 or ATP2B1 | -
HMCARNt: Transport of Homocarnosine | Ca2+ [cytosol] + H+ [extracellular] + homocarnosine [cytosol] ⇌ Ca2+ [extracellular] + H+ [cytosol] + homocarnosine [extracellular] | several | - | - | 24514908
CA2t: Calcium (Ca+2) Transport via Diffusion (Extracellular to Cytosol) | Ca2+ [extracellular] ⇌ Ca2+ [cytosol] | several | 3.6.3.8 | - | 21749716
HMR_7630 | Ca2+ [cytosol] + 3 Na+ [extracellular] → Ca2+ [extracellular] + 3 Na+ [cytosol] | several | - | SLC8A2 or SLC8A3 or LOC117800809 | -
HMR_7631 | Ca2+ [cytosol] + K+ [cytosol] + 4 Na+ [extracellular] → Ca2+ [extracellular] + K+ [extracellular] + 4 Na+ [cytosol] | several | - | SLC24A3 or SLC24A5 or SLC24A2 or SLC24A1 or SLC24A4 | -
HMR_7632 | Ca2+ [cytosol] + 4 Na+ [extracellular] + NH3 [cytosol] → Ca2+ [extracellular] + 4 Na+ [cytosol] + NH3 [extracellular] | several | - | SLC24A2 or SLC24A1 | -
CAATPS: Ca ATPase | ATP [cytosol] + Ca2+ [cytosol] + H2O [cytosol] → ADP [cytosol] + Ca2+ [extracellular] + H+ [extracellular] + Pi [cytosol] | several | 3.6.3.6 | ATP2B4 or ATP2B3 or ATP2B2 or ATP2B1 | 7876199, 8396145
HMR_9581: HMR 9581 | guanidine [cytosol] ⇌ guanidine [extracellular] | several | - | SLC22A3 or SLC22A1 | -
HMR_9582: HMR 9582 | guanidine [extracellular] + H+ [extracellular] → guanidine [cytosol] + H+ [cytosol] | several | - | SLC47A1 or LOC100484616 | -
HMR_9583: HMR 9583 | metformin [cytosol] ⇌ metformin [extracellular] | several | - | LOC100476246 or SLC22A1 | -
HMR_9584: HMR 9584 | H+ [extracellular] + metformin [extracellular] → H+ [cytosol] + metformin [cytosol] | several | - | SLC47A1 or LOC100484616 | -
HMR_0018 | cholesterol [cytosol] ⇌ cholesterol [extracellular] | several | - | NPC1L1 | -
HMR_0019: HMR 0019 | cholesterol-ester pool [extracellular] → cholesterol-ester pool [lysosome] | several | - | SCARB1 | -
HMR_3597: HMR 3597 | cholesterol-ester pool [lysosome] → cholesterol-ester pool [endoplasmic reticulum] | several | - | - | -
HMR_0020: HMR 0020 | cholesterol-ester pool [cytosol] ⇌ cholesterol-ester pool [endoplasmic reticulum] | several | - | - | -
HMR_0444 | glycerol [cytosol] ⇌ glycerol [extracellular] | several | - | AQP3 or AQP7 | 9124577
H2OGLYAQPt: Water And Glycerol Transport by Aqp | glycerol [extracellular] + H2O [extracellular] ⇌ glycerol [cytosol] + H2O [cytosol] | several | - | AQP3 or AQP7 or AQP9 or AQP10 | -
HMR_0446 | glycerol [cytosol] ⇌ glycerol [mitochondria] | several | - | - | 9124577
HMR_0469: HMR 0469 | ATP [cytosol] + H2O [cytosol] + PE-LD pool [cytosol] → ADP [cytosol] + H+ [cytosol] + PE-LD pool [extracellular] + Pi [cytosol] | several | - | - | 12663868, 16622704, 17404808
PEFLIP: Phosphatidylethanolamine Flippase | ATP [cytosol] + H2O [cytosol] + PE-LD pool [extracellular] → ADP [cytosol] + H+ [cytosol] + PE-LD pool [cytosol] + Pi [cytosol] | several | 3.6.3.1 | ENSAMEG00000001034 or ATP10A or ATP8A1 | 10198212, 10856717, 11353404
HMR_8528 | PE-LD pool [cytosol] ⇌ PE-LD pool [mitochondria] | several | - | - | -
HMR_8527 | PE-LD pool [cytosol] ⇌ PE-LD pool [Golgi apparatus] | several | - | - | -
PEFLIPm: Phosphatidylethanolamine Flippase | ATP [cytosol] + H2O [cytosol] + PE-LD pool [cytosol] → ADP [cytosol] + H+ [cytosol] + PE-LD pool [mitochondria] + Pi [cytosol] | several | 3.6.3.1 | ATP10A or ATP8A1 | 10198212, 10856717, 11353404
PEt: Phosphatidylethanolamine Transport | PE-LD pool [extracellular] ⇌ PE-LD pool [cytosol] | several | 2.3.1.12 | - | 11591435, 12814641, 15599942, 1679347, 7487879, 8188243
HMR_1086 | leukotriene E4 [cytosol] ⇌ leukotriene E4 [extracellular] | several | - | LOC100464852 | 12883891, 12856180, 11023036, 1554704, 18021224, 4553030, 793184, 8725559, 8781017, 12739169
HMR_1910 | ATP [endoplasmic reticulum] + cholesterol [endoplasmic reticulum] + H2O [endoplasmic reticulum] → ADP [endoplasmic reticulum] + cholesterol [cytosol] + H+ [endoplasmic reticulum] + Pi [endoplasmic reticulum] | several | - | - | 15209530
HMR_1911 | ATP [cytosol] + cholesterol [cytosol] + H2O [cytosol] → ADP [cytosol] + cholesterol [extracellular] + H+ [cytosol] + Pi [cytosol] | several | - | (ABCG5 and ABCG8) or LOC117795036 or ABCA1 | 12663868, 16622704, 17404808
HMR_1919 | cholesterol + PAPS → cholesterol-sulfate + H+ + PAP | cytosol | 2.8.2.2 | ENSAMEG00000005716 or ENSAMEG00000005725 or LOC100464640 or SULT2B1 or ENSAMEG00000030998 | -
HMR_7949: HMR 7949 | cholesterol-sulfate [cytosol] ⇌ cholesterol-sulfate [endoplasmic reticulum] | several | - | - | -
CHSTEROLSte: Transport of Cholesterol Sulfate, Extracellular Space, within Lipoproteins | cholesterol-sulfate [cytosol] → cholesterol-sulfate [extracellular] | several | - | - | 10998465
HMR_1915 | cholesterol [cytosol] ⇌ cholesterol [mitochondria] | several | - | - | -
HMR_5046 | cholesterol [lysosome] ⇌ cholesterol [mitochondria] | several | - | STARD3 | -
CHSTEROLt2: Cholesterol Intracellular Transport | cholesterol [endoplasmic reticulum] ⇌ cholesterol [mitochondria] | several | - | - | 12370263, 12770731
HMR_1917 | cholesterol [cytosol] ⇌ cholesterol [lysosome] | several | - | NPC1 or HDLBP | -
HMR_5045 | cholesterol [lysosome] ⇌ cholesterol [endoplasmic reticulum] | several | - | - | -
HMR_1530 | cholesterol [cytosol] ⇌ cholesterol [endoplasmic reticulum] | several | - | - | -
r0924: ATP-Binding Cassette (ABC) Tcdb:3.A.1.204.5 | ATP [endoplasmic reticulum] + cholesterol [endoplasmic reticulum] + H2O [endoplasmic reticulum] → ADP [endoplasmic reticulum] + cholesterol [extracellular] + H+ [endoplasmic reticulum] + Pi [endoplasmic reticulum] | several | - | ABCG5 and ABCG8 | 15209530
HMR_1916: HMR 1916 | cholesterol [cytosol] ⇌ cholesterol [Golgi apparatus] | several | - | NPC1 or HDLBP | -
HMR_8661 | ATP [cytosol] + cholesterol [Golgi apparatus] + H2O [cytosol] → ADP [cytosol] + cholesterol [cytosol] + H+ [cytosol] + Pi [cytosol] | several | - | ABCA1 | -
HMR_4321 | fructose [cytosol] ⇌ fructose [extracellular] | several | - | LOC100478578 or SLC2A2 or SLC2A9 or SLC2A11 or SLC2A8 | 12750891
HMR_8872 | fructose [extracellular] + Na+ [extracellular] → fructose [cytosol] + Na+ [cytosol] | several | - | SLC5A9 | -
HMR_4861 | inositol [cytosol] ⇌ inositol [extracellular] | several | - | SLC2A13 | 10785372, 1313850, 1992775, 3085711, 7822436, 8240303
HMR_8911 | inositol [extracellular] + Na+ [extracellular] → inositol [cytosol] + Na+ [cytosol] | several | - | SLC5A3 | -
HMR_4860 | inositol [cytosol] → inositol [endoplasmic reticulum] | several | - | - | 10785372, 1313850, 1992775, 3085711, 7822436, 8240303
HMR_8912 | inositol [extracellular] + 2 Na+ [extracellular] → inositol [cytosol] + 2 Na+ [cytosol] | several | - | SLC5A3 or SLC5A11 | -
HMR_9611 | H+ [extracellular] + inositol [extracellular] → H+ [cytosol] + inositol [cytosol] | several | - | SLC2A13 | -
HMR_4958 | ribose [cytosol] ⇌ ribose [extracellular] | several | - | - | 15234337
RIBt2: Ribose Transport in via Proton Symporter | H+ [extracellular] + ribose [extracellular] → H+ [cytosol] + ribose [cytosol] | several | - | - | 15234337
HMR_4983 | Na+ [extracellular] + thymidine [extracellular] → Na+ [cytosol] + thymidine [cytosol] | several | - | SLC28A1 | 12856181, 10772724
HMR_5034 | thymidine [cytosol] ⇌ thymidine [extracellular] | several | - | SLC29A1 or SLC29A2 | 12838422, 12006583, 14747464, 16595656, 17187757, 17279066, 7479738
HMR_6356 | 2 Na+ [extracellular] + thymidine [extracellular] → 2 Na+ [cytosol] + thymidine [cytosol] | several | - | SLC28A3 | 12856181
HMR_5033 | thymidine [cytosol] ⇌ thymidine [mitochondria] | several | - | SLC29A1 | 12838422, 12006583, 14747464, 16595656, 17187757, 17279066, 7479738
HMR_7726 | thymidine [cytosol] ⇌ thymidine [lysosome] | several | - | SLC29A3 | -
THMDt2r: Thymidine Transport in via Proton Symport Reversible | H+ [extracellular] + thymidine [extracellular] ⇌ H+ [cytosol] + thymidine [cytosol] | several | - | SLC28A3 | -
HMR_4989 | nicotinate [cytosol] ⇌ nicotinate [extracellular] | several | - | - | 17928533
NACHORCTL3le: Transport of Nicotinate | H+ [extracellular] + nicotinate [extracellular] → H+ [cytosol] + nicotinate [cytosol] | several | - | SLC22A13 | 18411268, 15728713
NACSMCTte: Nicotinate Transport by Smct1 | Na+ [extracellular] + nicotinate [extracellular] ⇌ Na+ [cytosol] + nicotinate [cytosol] | several | - | SLC5A8 | -
HMR_4992 | creatine [cytosol] ⇌ creatine [extracellular] | several | - | LOC100478131 | 11165387, 12110547, 12145274, 15918910, 3896131, 9386672
HMR_8429 | creatine [extracellular] + 2 Na+ [extracellular] → creatine [cytosol] + 2 Na+ [cytosol] | several | - | LOC100478131 | -
HMR_8428 | creatine [cytosol] → creatine [mitochondria] | several | - | - | -
HMR_4999 | histamine [cytosol] ⇌ histamine [extracellular] | several | - | SLC22A3 or LOC100476246 or SLC22A1 | 12883891
HMR_5003 | cytidine [cytosol] ⇌ cytidine [extracellular] | several | - | SLC29A1 or SLC29A2 | 12838422, 12006583, 14747464, 16595656, 17187757, 17279066, 7479738
HMR_5038 | cytidine [extracellular] + Na+ [extracellular] → cytidine [cytosol] + Na+ [cytosol] | several | - | SLC28A1 | 12856181, 10772724
HMR_7723 | cytidine [cytosol] ⇌ cytidine [mitochondria] | several | - | SLC29A1 | -
HMR_8447 | cytidine [cytosol] ⇌ cytidine [nucleus] | several | - | - | -
HMR_7722 | cytidine [cytosol] ⇌ cytidine [lysosome] | several | - | SLC29A3 | -
CYTDt2r: Cytidine Transport in via Proton Symport, Reversible | cytidine [extracellular] + H+ [extracellular] ⇌ cytidine [cytosol] + H+ [cytosol] | several | - | SLC28A3 | -
HMR_6361 | cytidine [extracellular] + 2 Na+ [extracellular] → cytidine [cytosol] + 2 Na+ [cytosol] | several | - | SLC28A3 | 12856181
HMR_5008 | deoxyuridine [cytosol] ⇌ deoxyuridine [extracellular] | several | - | SLC29A1 or SLC29A2 | 12838422, 12006583, 14747464, 16595656, 17187757, 17279066, 7479738
HMR_6352 | deoxyuridine [extracellular] + Na+ [extracellular] → deoxyuridine [cytosol] + Na+ [cytosol] | several | - | SLC28A3 or SLC28A1 | 12856181, 10772724
HMR_8868 | deoxyuridine [cytosol] ⇌ deoxyuridine [nucleus] | several | - | - | -
HMR_6362: HMR 6362 | deoxyuridine [extracellular] + 2 Na+ [extracellular] → deoxyuridine [cytosol] + 2 Na+ [cytosol] | several | - | SLC28A3 | 12856181
HMR_5013 | spermine [cytosol] ⇌ spermine [extracellular] | several | - | SLC22A1 | 1526979
SPRMt2r: Spermine Transport via Proton Antiport | H+ [cytosol] + spermine [extracellular] ⇌ H+ [extracellular] + spermine [cytosol] | several | - | - | 21749716
HMR_6928 | spermine [cytosol] ⇌ spermine [peroxisome] | several | - | - | -
HMR_5021 | ascorbate [extracellular] + Na+ [extracellular] → ascorbate [cytosol] + Na+ [cytosol] | several | - | SLC23A2 or SLC23A1 | 14977409
HMR_8618 | ascorbate [cytosol] ⇌ ascorbate [extracellular] | several | - | - | -
HMR_6275 | ascorbate [extracellular] + 2 Na+ [extracellular] → ascorbate [cytosol] + 2 Na+ [cytosol] | several | - | SLC23A2 or SLC23A1 | 12845532
ASCBSVCTtc: Transport of L-Ascorbate by Svct1 Or Svct2 Transporter | ascorbate [extracellular] + ATP [cytosol] + H2O [cytosol] + 2 Na+ [extracellular] → ADP [cytosol] + ascorbate [cytosol] + H+ [cytosol] + 2 Na+ [cytosol] + Pi [cytosol] | several | - | SLC23A2 or SLC23A1 | 18094143, 11396616, 17222174
HMR_5035 | uridine [cytosol] ⇌ uridine [extracellular] | several | - | SLC29A1 or SLC29A2 | 12838422, 12006583, 14747464, 16595656, 17187757, 17279066, 7479738
HMR_6351 | Na+ [extracellular] + uridine [extracellular] → Na+ [cytosol] + uridine [cytosol] | several | - | SLC28A1 | 12856181, 10772724
HMR_7719 | uridine [cytosol] ⇌ uridine [mitochondria] | several | - | SLC29A1 | -
HMR_8862 | uridine [cytosol] ⇌ uridine [nucleus] | several | - | - | -
HMR_7718 | uridine [cytosol] ⇌ uridine [lysosome] | several | - | SLC29A3 | -
URIt2r: Uridine Transport in via Proton Symport Reversible | H+ [extracellular] + uridine [extracellular] ⇌ H+ [cytosol] + uridine [cytosol] | several | - | SLC28A3 | -
HMR_6358 | 2 Na+ [extracellular] + uridine [extracellular] → 2 Na+ [cytosol] + uridine [cytosol] | several | - | SLC28A3 | 12856181
HMR_5039 | deoxyadenosine [extracellular] + Na+ [extracellular] → deoxyadenosine [cytosol] + Na+ [cytosol] | several | - | SLC28A1 | 12856181, 10772724